Pcoprophilum (Penicillium-GEMs): stipitatate biosynthesis
Organism: Penicillium coprophilum
8 reactions and 7 genes.
The model file names no subsystems; reactions are grouped by the subsystem or pathway that their identifiers have in BiGG, VMH, KEGG or MetaCyc, so a group may be only a fragment of its pathway.

1. no name ENZRXN-23993 (RXN-16825)
   3 H+ + S-adenosyl-L-methionine + NADPH + acetyl-CoA + 3 malonyl-CoA => 4 CoA + 3-methylorcinaldehyde + NADP+ + H2O + S-adenosyl-L-homocysteine + 3 CO2  (CCO-CYTOSOL)
   Genes: PENSP1T00000002942

2. no name ENZRXN-23994 (RXN-16826)
   3-methylorcinaldehyde + oxygen + H+ + NAD(P)H => H2O + (2R,6Z)-2-hydroxy-6-(hydroxymethylidene)-2,5-dimethylcyclohex-4-ene-1,3-dione + NAD(P)+  (CCO-CYTOSOL)
   Genes: PENSP1T00000000596

3. no name ENZRXN-23995 (RXN-16827)
   2-oxoglutarate + oxygen + (2R,6Z)-2-hydroxy-6-(hydroxymethylidene)-2,5-dimethylcyclohex-4-ene-1,3-dione => succinate + H2O + CO2 + stipitaldehyde  (CCO-CYTOSOL)
   Genes: PENSP1T00000003970 or PENSP1T00000008252

4. no name ENZRXN-23996 (RXN-16828)
   stipitaldehyde + H+ + oxygen + NADPH => H2O + 1,6,8-trihydroxy-1H,3H-cyclohepta[c]furan-5-one + NADP+  (CCO-CYTOSOL)
   Genes: PENSP1T00000001393 or PENSP1T00000001406 or PENSP1T00000003823

5. no name RXN-16829 (RXN-16829)
   oxygen + 1,6,8-trihydroxy-1H,3H-cyclohepta[c]furan-5-one + NADPH => 2 H2O + NADP+ + stipitalide  (CCO-CYTOSOL)
   Genes: unknown gene

6. no name RXN-16830 (RXN-16830)
   stipitalide + NADPH + oxygen + H+ => stipitaldehydate + NADP+ + H2O  (CCO-CYTOSOL)
   Genes: unknown gene

7. no name RXN-16831 (RXN-16831)
   NADPH + H+ + stipitaldehydate + oxygen => stipitatonate + 2 H2O + NADP+  (CCO-CYTOSOL)
   Genes: unknown gene

8. no name ENZRXN-23997 (STIPITATONATE-DECARBOXYLASE-RXN)
   stipitatonate + H2O => H+ + CO2 + stipitatate  (CCO-CYTOSOL)
   Genes: unknown gene